A KEGG organism pathway
Organism: Tistrella mobilis (Prokaryotes > Bacteria > Alphaproteobacteria > Tistrella)
Genes are placed on KEGG's reference pathway by orthology. The organism may not use every step.

## Genes
fliE (TMO_1123): flagellar hook-basal body complex protein FliE [K02408]
fliF (TMO_1246): flagellar MS-ring protein [K02409]
fliG (TMO_1245): flagellar motor switch protein G [K02410]
TMO_1244: flagellar assembly protein H [K02411]
fliI (TMO_1229): flagellum-specific ATP synthase [K02412; EC 7.4.2.8]
TMO_1230: hypothetical protein [K02413]
fliL (TMO_1099): flagellar basal body-associated protein [K02415]
fliM (TMO_1100): flagellar motor switch protein FliM [K02416]
fliN (TMO_1243): flagellar motor switch protein [K02417]
TMO_1117: hypothetical protein [K02418]
fliP (TMO_1116): flagellar biosynthetic protein FliP [K02419]
yscS (TMO_1124): flagellar biosynthetic protein FliQ [K02420]
fliR (TMO_1125): flagellar biosynthesis protein FliR [K02421]
TMO_1240: flagellar biosynthesis pathway, component FlhA [K02400]
flhB (TMO_1126): flagellar biosynthetic protein FlhB [K02401]
flgA (TMO_1096): flagellar basal body P-ring biosynthesis protein FlgA [K02386]
flgB (TMO_1121): flagellar basal body rod protein FlgB [K02387]
flgC (TMO_1122): flagellar basal-body rod protein FlgC [K02388]
flgD (TMO_1249): flagellar basal-body rod modification protein FlgD [K02389]
flgE (TMO_1248): Flagellar hook protein flgE [K02390]
flgF (TMO_1098): flagellar basal-body rod protein [K02391]
flgG (TMO_1097): flagellar basal-body rod protein FlgG [K02392]
TMO_1095: flagellar basal body L-ring protein [K02393]
flgI (TMO_1091): flagellar P-ring protein precursor [K02394]
flgK (TMO_1088): flagellar hook-associated protein [K02396]
TMO_1087: flagellar hook-associated protein FlgL [K02397]
TMO_1077: flagellin [K02406]
TMO_1078: flagellin domain protein [K02406]
fliD (TMO_1075): flagellar hook-associated protein 2 (FliD, filament cap protein) precursor [K02407]
fliS (TMO_1074): flagellar protein FliS [K02422]
pomA (TMO_1242): chemotaxis protein [K02556]
motA (TMO_2876): flagellar motor protein MotA [K02556]
TMO_1106: chemotaxis MotB protein [K02557]
motB (TMO_2875): chemotaxis MotB protein [K02557]
rpoD (TMO_c0106): RNA polymerase sigma factor [K03086]
TMO_0177: RNA polymerase factor sigma-54 [K03092]
flbD (TMO_1241): Response regulator containing CheY-like receiver, AAA-type ATPase, and DNA-binding domains [K10943]

Name of this pathway: Flagellar assembly - Tistrella mobilis
KEGG pathway tmo02040
Class: Cellular Processes > Cell motility
